Type II secretion/Type IV pili in Pikeienuella piscinae RR4-56

Genome GCF_011044155.1 (Alphaproteobacteria); 6 of 27 orthologous groups present.

- GspD, Type II/type III secretion systems/type IV pilus secretin GspD/PulD/PilQ/YscC/InvG/EscC/HrcC,GspD/ SctC family (COG1450): G5B40_RS07275 (WP_165096920.1, 688 aa)
- GspE, Type II secretion system/type IV pilus assembly ATPase GspE/PulE/PilB (COG2804): G5B40_RS07230 (WP_165096897.1, 536 aa)
- GspF, Type II secretion system/type IV pilus membrane platform protein GspF/PulF/PilC (COG1459): G5B40_RS07235 (WP_165096900.1, 394 aa)
- GspO, Type II secretion system/type IV prepilin peptidase GspO/PulO/PilD (COG1989): G5B40_RS04605 (WP_165095616.1, 193 aa)
- GspO, Type II secretion system/type IV prepilin peptidase GspO/PulO/PilD (COG2165): G5B40_RS07240 (WP_165096903.1, 152 aa)
- PilF, Type IV pilus assembly pilotin PilF, contains TPR repeats (COG3063): G5B40_RS06605 (WP_211907427.1, 593 aa), G5B40_RS07315 (WP_165096941.1, 276 aa), G5B40_RS18305 (WP_165101737.1, 186 aa), G5B40_RS20610 (WP_165102926.1, 804 aa)
Not found in this genome: EpsS (COG6003), FimT (COG4970), GspC (COG3031), GspL (COG4972), GspM (COG3166), GspN (COG6001), GspS (COG6002), ComE (COG4796), PulJ (COG4795), PilO (COG3167), FimV (COG3170), PilA (COG4969), PilE (COG4968), PilJ (COG6004), PilT (COG2805), PilV (COG4967), PilW (COG4966), PilX (COG4726), PilY1 (COG3419), PilX2 (COG6006), PilY2 (COG6005)
